Pyridoxine 5'-phosphate biosynthesis in Algoriphagus formosus

Class: Cofactor biosynthesis. Proteins placed by automatic annotation (unreviewed entries).

Sub-pathway: pyridoxine 5'-phosphate from D-erythrose 4-phosphate
Step 5 of 5: pyridoxine 5'-phosphate synthase (EC 2.6.99.2). Genes: pdxJ (E1898_02565, A0A4R5VDG5)
  3-amino-2-oxopropyl phosphate + 1-deoxy-D-xylulose 5-phosphate = pyridoxine 5'-phosphate + phosphate + 2 H2O + H(+) [RHEA:15265]
